Organism: Canis lupus familiaris

Receptors in cell-cell communication lists:
ACVR2A: listed by ConnectomeDB2025; inferred from the human pair; PMID 17924656
ACVR2B: listed by ConnectomeDB2025; inferred from the human pair; PMID 17924656, 22074949

Ligand: BMP3